A KEGG organism pathway
Organism: Comamonas kerstersii (Prokaryotes > Bacteria > Betaproteobacteria > Comamonas)
Projected from a reference pathway through KEGG orthologs, so not all of it need apply to this organism.

Interactions and regulation (reference wiring, genes placed by orthology):
* Key: -> activation, -| inhibition, => induced expression, =| repressed expression, --- binding, -+- dissociation, ..> indirect effect, -/- lost interaction, ... state change.
* B5M06_07305 [crp]/B5M06_11385 [crp] => B5M06_13790 [zur]

Genes:
* B5M06_01110: RNA chaperone Hfq [K03666]
* B5M06_06825: anthranilate synthase component I [K01657; EC 4.1.3.27]
* B5M06_06835: glutamine amidotransferase [K01658; EC 4.1.3.27]
* B5M06_02275: 3-deoxy-7-phosphoheptulonate synthase [K01626; EC 2.5.1.54]
* B5M06_06685: 3-deoxy-7-phosphoheptulonate synthase [K01626; EC 2.5.1.54]
* B5M06_10400: flagellar transcriptional regulator FlhD [K02403]
* B5M06_10395: transcriptional activator FlhC [K02402]
* B5M06_08820: glutamate decarboxylase [K01580; EC 4.1.1.15]
* B5M06_08825: glutamate:gamma-aminobutyrate antiporter [K20265]
* B5M06_00285: branched chain amino acid ABC transporter substrate-binding protein [K01999]
* B5M06_01355: ABC transporter permease [K01999]
* B5M06_01635: ABC transporter permease [K01999]
* B5M06_05255: ABC transporter substrate-binding protein [K01999]
* B5M06_07280: ABC transporter permease [K01999]
* B5M06_11430: branched-chain amino acid ABC transporter substrate-binding protein [K01999]
* B5M06_11460: branched chain amino acid ABC transporter substrate-binding protein [K01999]
* B5M06_14315: ABC transporter substrate-binding protein [K01999]
* B5M06_16070: branched chain amino acid ABC transporter substrate-binding protein [K01999]
* B5M06_00290: branched-chain amino acid ABC transporter permease [K01997]
* B5M06_01630: branched-chain amino acid ABC transporter permease [K01997]
* B5M06_05250: ABC transporter permease [K01997]
* B5M06_07290: branched-chain amino acid ABC transporter permease [K01997]
* B5M06_11435: branched-chain amino acid ABC transporter permease [K01997]
* B5M06_14305: branched-chain amino acid ABC transporter permease [K01997]
* B5M06_16075: branched-chain amino acid ABC transporter permease [K01997]
* B5M06_00295: ABC transporter ATP-binding protein [K01998]
* B5M06_01625: branched-chain amino acid ABC transporter permease [K01998]
* B5M06_07285: branched-chain amino acid ABC transporter permease [K01998]
* B5M06_11440: branched-chain amino acid ABC transporter permease [K01998]
* B5M06_14300: branched-chain amino acid ABC transporter permease [K01998]
* livM (B5M06_16080): high-affinity branched-chain amino acid ABC transporter permease LivM [K01998]
* B5M06_00300: ABC transporter ATP-binding protein [K01995]
* B5M06_01645: ABC transporter ATP-binding protein [K01995]
* B5M06_05245: ABC transporter ATP-binding protein [K01995]
* B5M06_07295: ABC transporter ATP-binding protein [K01995]
* B5M06_11445: ABC transporter ATP-binding protein [K01995]
* B5M06_14295: ABC transporter ATP-binding protein [K01995]
* livG (B5M06_16085): high-affinity branched-chain amino acid ABC transporter ATP-binding protein LivG [K01995]
* B5M06_00305: ABC transporter ATP-binding protein [K01996]
* B5M06_01640: ABC transporter ATP-binding protein [K01996]
* B5M06_05240: ABC transporter ATP-binding protein [K01996]
* B5M06_07275: ABC transporter ATP-binding protein [K01996]
* B5M06_11450: ABC transporter ATP-binding protein [K01996]
* B5M06_14290: ABC transporter ATP-binding protein [K01996]
* livF (B5M06_16090): branched-chain amino acid ABC transporter ATP-binding protein [K01996]
* B5M06_03405: long-chain fatty acid--CoA ligase [K01897; EC 6.2.1.3]
* B5M06_05915: long-chain fatty acid--CoA ligase [K01897; EC 6.2.1.3]
* B5M06_07300: long-chain fatty acid--CoA ligase [K01897; EC 6.2.1.3]
* B5M06_11140: long-chain fatty acid--CoA ligase [K01897; EC 6.2.1.3]
* B5M06_07305: Crp/Fnr family transcriptional regulator [K10914]
* B5M06_11385: Crp/Fnr family transcriptional regulator [K10914]
* B5M06_13790: hypothetical protein [K09823]
* B5M06_01790: riboflavin biosynthesis protein RibD [K11752; EC 3.5.4.26, 1.1.1.193]
* B5M06_04710: multidrug transporter [K18139]
* B5M06_07105: multidrug transporter [K18139]
* B5M06_08345: multidrug transporter [K18139]
* B5M06_12980: transporter [K18139]
* B5M06_15740: RND transporter [K18139]
* B5M06_02995: ABC transporter substrate-binding protein [K02035]
* B5M06_03595: peptide ABC transporter substrate-binding protein [K02035]
* B5M06_09540: ABC transporter substrate-binding protein [K02035]
* B5M06_02975: ABC transporter permease [K02033]
* B5M06_03590: ABC transporter permease [K02033]
* B5M06_09545: ABC transporter permease [K02033]
* B5M06_02980: peptide ABC transporter permease [K02034]
* B5M06_03585: ABC transporter permease [K02034]
* B5M06_09550: ABC transporter permease [K02034]
* B5M06_02985: ABC transporter ATP-binding protein [K02031]
* B5M06_03580: ABC transporter ATP-binding protein [K02031]
* dppD (B5M06_09560): ABC transporter ATP-binding protein [K02031]
* B5M06_09555: ABC transporter ATP-binding protein [K02032]
* B5M06_06150: membrane protein insertase YidC [K03217]
* B5M06_04660: preprotein translocase subunit SecE [K03073]
* B5M06_01735: preprotein translocase subunit SecG [K03075]
* B5M06_07000: preprotein translocase subunit SecY [K03076]
* B5M06_05840: preprotein translocase subunit YajC [K03210]
* B5M06_08005: preprotein translocase subunit SecA [K03070; EC 7.4.2.8]
* B5M06_09070: signal recognition particle-docking protein FtsY [K03110]
* B5M06_09150: protein-export chaperone SecB [K03071]
* B5M06_08590: signal recognition particle protein [K03106; EC 3.6.5.4]

The pathway described above: Quorum sensing - Comamonas kerstersii
KEGG pathway cke02024
Class: Cellular Processes > Cellular community - prokaryotes
